A KEGG organism pathway
Organism: Marinobacterium sp. LSUCC0821 (Prokaryotes > Bacteria > other Gammaproteobacteria > Marinobacterium)
Genes are placed on KEGG's reference pathway by orthology. The organism may not use every step.
Only part of this genome's gene assignments is listed here.

## Reactions
- L-Leucine <=> 4-Methyl-2-oxopentanoate. L-Leucine + 2-Oxoglutarate <=> 4-Methyl-2-oxopentanoate + L-Glutamate (R01090, EC 2.6.1.42). Catalysed by branched-chain amino acid aminotransferase: HH196_09490.
- Enzyme N6-(dihydrolipoyl)lysine => Enzyme N6-(lipoyl)lysine. Enzyme N6-(dihydrolipoyl)lysine + NAD+ <=> Enzyme N6-(lipoyl)lysine + NADH + H+ (R07618, EC 1.8.1.4). Catalysed by dihydrolipoyl dehydrogenase: lpdA (HH196_05005).
- Acetyl-CoA <=> Acetoacetyl-CoA. 2 Acetyl-CoA <=> CoA + Acetoacetyl-CoA (R00238, EC 2.3.1.9). Catalysed by acetyl-CoA C-acetyltransferase: HH196_03060.
- Acetyl-CoA + Acetoacetyl-CoA => (S)-3-Hydroxy-3-methylglutaryl-CoA. (S)-3-Hydroxy-3-methylglutaryl-CoA + CoA <=> Acetyl-CoA + H2O + Acetoacetyl-CoA (R01978, EC 2.3.3.10). Catalysed by hydroxymethylglutaryl-CoA synthase: HH196_01485.
- Acetoacetate => Acetoacetyl-CoA. ATP + Acetoacetate + CoA <=> AMP + Diphosphate + Acetoacetyl-CoA (R01357, EC 6.2.1.16). Catalysed by acetoacetyl-CoA synthetase: HH196_02030.
- L-Valine <=> 3-Methyl-2-oxobutanoic acid. L-Valine + 2-Oxoglutarate <=> 3-Methyl-2-oxobutanoic acid + L-Glutamate (R01214, EC 2.6.1.42). Catalysed by branched-chain amino acid aminotransferase: HH196_09490.
- 2-Methyl-3-oxopropanoate => Propanoyl-CoA. 2-Methyl-3-oxopropanoate + CoA + NAD+ <=> Propanoyl-CoA + CO2 + NADH + H+ (R00922, EC 1.2.1.27). Catalysed by malonate-semialdehyde dehydrogenase (acetylating) / methylmalonate-semialdehyde dehydrogenase: HH196_06455.
- L-Isoleucine <=> (S)-3-Methyl-2-oxopentanoic acid. L-Isoleucine + 2-Oxoglutarate <=> (S)-3-Methyl-2-oxopentanoic acid + L-Glutamate (R02199, EC 2.6.1.42). Catalysed by branched-chain amino acid aminotransferase: HH196_09490.

Name of this pathway: Valine, leucine and isoleucine degradation - Marinobacterium sp. LSUCC0821
KEGG pathway marl00280
Class: Metabolism > Amino acid metabolism
